# Rbm47
Organism: Mus musculus (translated from human by orthology)
Identifier: Q91WT8
Protein name: RNA-binding protein 47

Regulation collected from pathway and interaction resources:
- Foxp3 (Forkhead box protein P3) regulates transcription of Rbm47 [HTRIdb; PMID 20554955]